Pentose phosphate pathway in Deinococcus koreensis

Class: Carbohydrate degradation. Proteins placed by automatic annotation (unreviewed entries).

Sub-pathway: D-ribose 5-phosphate from D-ribulose 5-phosphate (non-oxidative stage)
Step 1 of 1: ribose-5-phosphate isomerase (EC 5.3.1.6). Genes: rpiA (CVO96_15450, A0A2K3V1A7)
  aldehydo-D-ribose 5-phosphate = D-ribulose 5-phosphate [RHEA:14657]

Sub-pathway: D-glyceraldehyde 3-phosphate and beta-D-fructose 6-phosphate from D-ribose 5-phosphate and D-xylulose 5-phosphate (non-oxidative stage)
Step 2 of 3: transaldolase (EC 2.2.1.2). Genes: tal (CVO96_17375, A0A2K3UT55)
  D-sedoheptulose 7-phosphate + D-glyceraldehyde 3-phosphate = D-erythrose 4-phosphate + beta-D-fructose 6-phosphate [RHEA:17053]

Sub-pathway: D-ribulose 5-phosphate from D-glucose 6-phosphate (oxidative stage)
Step 1 of 3: glucose-6-phosphate dehydrogenase (NADP(+)) (EC 1.1.1.49); glucose-6-phosphate dehydrogenase [NAD(P)(+)] (EC 1.1.1.363). Genes: zwf (CVO96_13975, A0A2K3V0L1)
  D-glucose 6-phosphate + NADP(+) = 6-phospho-D-glucono-1,5-lactone + NADPH + H(+) [RHEA:15841]
